AMP biosynthesis via salvage pathway in Gossypium klotzschianum

Class: Purine metabolism. Proteins placed by automatic annotation (unreviewed entries).

Sub-pathway: AMP from adenine
Step 1 of 1: adenine phosphoribosyltransferase (EC 2.4.2.7). Genes: Goklo_010738 (A0A7J8V7U6), Goklo_005583 (A0A7J8VEQ3)
  AMP + diphosphate = 5-phospho-alpha-D-ribose 1-diphosphate + adenine [RHEA:16609]
